A KEGG organism pathway
Organism: Oceanobacillus kimchii (Prokaryotes > Bacteria > Bacilli > Oceanobacillus)
Derived from the reference map by orthology, which does not show that the pathway is active here.
Only part of this genome's gene assignments is listed here.

Reactions:
* Isochorismate => 2-Succinyl-5-enolpyruvyl-6-hydroxy-3-cyclohexene-1-carboxylate. Isochorismate + 2-Oxoglutarate <=> 2-Succinyl-5-enolpyruvyl-6-hydroxy-3-cyclohexene-1-carboxylate + CO2 (R08165, EC 2.2.1.9). Catalysed by 2-succinyl-5-enolpyruvyl-6-hydroxy-3-cyclohexene-1-carboxylate synthase: menD (ACN6MR_11735).
* (1R,6R)-6-Hydroxy-2-succinylcyclohexa-2,4-diene-1-carboxylate => 2-Succinylbenzoate. 2-Succinylbenzoate + H2O <=> (1R,6R)-6-Hydroxy-2-succinylcyclohexa-2,4-diene-1-carboxylate (R04031, EC 4.2.1.113). Catalysed by o-succinylbenzoate synthase: menC (ACN6MR_13855).
* 2-Succinylbenzoyl-CoA <=> 1,4-Dihydroxy-2-naphthoyl-CoA. 2-Succinylbenzoyl-CoA <=> 1,4-Dihydroxy-2-naphthoyl-CoA + H2O (R07263, EC 4.1.3.36). Catalysed by naphthoate synthase: menB (ACN6MR_11725).
* Phylloquinone => Phylloquinol. Phylloquinone + NADH + H+ <=> Phylloquinol + NAD+ (R03816, EC 1.6.5.2). Catalysed by NAD(P)H dehydrogenase (quinone): wrbA (ACN6MR_16015).
* Menaquinone => Menaquinol. Menaquinone + H+ + NADH <=> Menaquinol + NAD+ (R02964, EC 1.6.5.2). Catalysed by NAD(P)H dehydrogenase (quinone): wrbA.

The pathway described above: Ubiquinone and other terpenoid-quinone biosynthesis - Oceanobacillus kimchii
KEGG pathway okm00130
Class: Metabolism > Metabolism of cofactors and vitamins
